Path2Models BMID000000141879: Arginine and proline metabolism
Organism: Psychrobacter cryohalolentis (strain K5)
58 reactions and 87 genes.
The model assigns no subsystems; reactions are grouped by the KEGG pathway of their KEGG reaction, so a group may be only a fragment of its pathway. Arrows are two-way because the pipeline did not curate directions.

reaction | equation | compartment | EC | gene rule | PMID
L-Glutamate:ammonia ligase (ADP-forming) | H(+) + L-glutamine zwitterion + ADP + phosphate ⇌ NH4(+) + ATP + L-glutamate | intracellular | 6.3.1.2 | glnA [Pcryo_1440] or PCRYO_RS06810 [Pcryo_1330] or MetaCyc_GHE9_1471_MONOMER | -
L-glutamate:NAD+ oxidoreductase (deaminating) | H2O + NAD(+) + L-glutamate ⇌ H(+) + NADH(2-) + NH4(+) + 2-oxoglutarate | intracellular | 1.4.1.2, 1.4.1.3, 1.4.1.4 | PCRYO_RS07150 [Pcryo_1400] or gdhA [Pcryo_1935] or PCRYO_RS11055 [Pcryo_2164] or gltB [Pcryo_2165] or MetaCyc_GHE9_1430_MONOMER | -
L-Glutamate:NADP+ oxidoreductase (deaminating) | H2O + NADP(+) + L-glutamate ⇌ H(+) + NH4(+) + 2-oxoglutarate + NADPH | intracellular | 1.4.1.13, 1.4.1.2, 1.4.1.3, 1.4.1.4 | gdhA [Pcryo_1935] or PCRYO_RS07150 [Pcryo_1400] or PCRYO_RS11055 [Pcryo_2164] or gltB [Pcryo_2165] or MetaCyc_GHE9_842_MONOMER or MetaCyc_GHE9_1977_MONOMER or MetaCyc_GHE9_2207_MONOMER or MetaCyc_GHE9_2208_MONOMER | -
N2-Acetyl-L-ornithine:2-oxoglutarate aminotransferase | 2-oxoglutarate + N(2)-acetyl-L-ornithine zwitterion ⇌ 2-acetamido-5-oxopentanoate + L-glutamate | intracellular | 2.6.1.11 | PCRYO_RS07175 [Pcryo_1405] or MetaCyc_GHE9_1435_MONOMER | -
N-acetyl-L-glutamate-5-semialdehyde:NADP+ 5-oxidoreductase (phosphrylating) | H(+) + N-acetyl-L-gamma-glutamyl phosphate(3-) + NADPH ⇌ 2-acetamido-5-oxopentanoate + NADP(+) + phosphate | intracellular | 1.2.1.38 | argC [Pcryo_1680] or MetaCyc_GHE9_1715_MONOMER | -
(S)-1-pyrroline-5-carboxylate:NADP+ oxidoreductase | 2 H2O + (S)-1-pyrroline-5-carboxylate + NADP(+) ⇌ H(+) + NADPH + L-glutamate | intracellular | 1.5.1.12 | putA [Pcryo_1138] or MetaCyc_GHE9_1168_MONOMER | -
L-Glutamine amidohydrolase | H2O + L-glutamine zwitterion ⇌ NH4(+) + L-glutamate | intracellular | 1.4.1.13, 1.4.7.1, 3.5.1.2, 3.5.1.38, 4.3.3.6, 6.3.5.4, 6.3.5.5 | PCRYO_RS06810 [Pcryo_1330] or glnA [Pcryo_1440] or MetaCyc_GHE9_352_MONOMER or MetaCyc_GHE9_858_MONOMER or MetaCyc_GHE9_646_MONOMER or MetaCyc_GHE9_842_MONOMER or MetaCyc_GHE9_859_MONOMER or MetaCyc_GHE9_1361_MONOMER or MetaCyc_GHE9_2207_MONOMER or MetaCyc_GHE9_2208_MONOMER | -
(S)-1-pyrroline-5-carboxylate:NAD+ oxidoreductase | 2 H2O + (S)-1-pyrroline-5-carboxylate + NAD(+) ⇌ H(+) + NADH(2-) + L-glutamate | intracellular | 1.5.1.-, 1.5.1.12 | putA [Pcryo_1138] | -
acetyl-CoA:L-glutamate N-acetyltransferase | H(+) + CoA + N-acetyl-L-glutamate(2-) ⇌ acetyl-CoA(4-) + L-glutamate | intracellular | 2.1.4.1, 2.3.1.1 | argJ [Pcryo_1193] or argA [Pcryo_2405] or MetaCyc_GHE9_1223_MONOMER or MetaCyc_GHE9_2457_MONOMER | -
N2-Acetyl-L-ornithine:L-glutamate N-acetyltransferase | L-ornithinium(1+) + N-acetyl-L-glutamate(2-) ⇌ N(2)-acetyl-L-ornithine zwitterion + L-glutamate | intracellular | 2.3.1.35 | argJ [Pcryo_1193] or argE [Pcryo_2049] or MetaCyc_GHE9_1223_MONOMER | -
N2-Acetyl-L-ornithine amidohydrolase | H2O + N(2)-acetyl-L-ornithine zwitterion ⇌ L-ornithinium(1+) + acetate | intracellular | 3.5.1.14, 3.5.1.16 | argE [Pcryo_2049] or argJ [Pcryo_1193] or MetaCyc_GHE9_2091_MONOMER | -
L-Arginine amidinohydrolase | H2O + L-argininium(1+) ⇌ L-ornithinium(1+) + urea | intracellular | 3.5.3.1 | PCRYO_RS09170 [Pcryo_1794] or MetaCyc_GHE9_1833_MONOMER | -
L-ornithine carboxy-lyase (putrescine-forming) | H(+) + L-ornithinium(1+) ⇌ putrescine + CO(2) | intracellular | 4.1.1.17 | PCRYO_RS00185 [Pcryo_0037] or MetaCyc_GHE9_37_MONOMER | -
Urea amidohydrolase | 2 H(+) + urea + H2O ⇌ CO(2) + 2 NH4(+) | intracellular | 3.5.1.5 | ureA [Pcryo_0880] or PCRYO_RS04555 [Pcryo_0881] or ureC [Pcryo_0882] or ureC [Pcryo_0986] or ureA [Pcryo_0988] or MetaCyc_GHE9_1016_MONOMER or MetaCyc_GHE9_908_MONOMER or MetaCyc_GHE9_909_MONOMER or MetaCyc_GHE9_910_MONOMER or MetaCyc_GHE9_1015_MONOMER or MetaCyc_GHE9_1017_MONOMER | -
carboxyspermidine carboxy-lyase (spermidine-forming) | H(+) + carboxyspermidine ⇌ spermidine(3+) + CO(2) | intracellular | 4.1.1.-, 4.1.1.96 | PCRYO_RS07660 [Pcryo_1502] | -
carboxynorspermidine carboxy-lyase (norspermidine-forming) | H(+) + carboxynorspermidine ⇌ CO(2) + bis(3-azaniumylpropyl)azanium | intracellular | 4.1.1.-, 4.1.1.96 | PCRYO_RS07660 [Pcryo_1502] | -
Carbon-dioxide:ammonia ligase (ADP-forming,carbamate-phosphorylating) | 3 H(+) + carbamoyl phosphate(2-) + 2 ADP + phosphate ⇌ CO(2) + NH4(+) + H2O + 2 ATP | intracellular | 6.3.4.16 | MetaCyc_GHE9_858_MONOMER | -
2-oxo-5-Guanidinopentanoate carboxy-lyase | H(+) + 5-guanidino-2-oxopentanoate ⇌ CO(2) + 4-guanidiniumylbutanal | intracellular | 4.1.1.75 | MetaCyc_GHE9_1581_MONOMER | -
L-arginine carboxy-lyase (agmatine-forming) | H(+) + L-argininium(1+) ⇌ CO(2) + agmatinium(2+) | intracellular | 4.1.1.19 | - | -
Agmatine iminohydrolase | H2O + agmatinium(2+) ⇌ N-carbamoylputrescinium(1+) + NH4(+) | intracellular | 3.5.3.12 | aguA [Pcryo_0822] | -
4-Guanidinobutanamide amidohydrolase | H2O + 4-guanidiniumylbutanamide(1+) ⇌ 4-guanidinobutanoic acid zwitterion + NH4(+) | intracellular | 3.5.1.4 | PCRYO_RS02245 [Pcryo_0431] or MetaCyc_GHE9_446_MONOMER | -
4-Guanidinobutanoate amidinohydrolase | urea + 4-aminobutanoate ⇌ 4-guanidinobutanoic acid zwitterion + H2O | intracellular | 3.5.3.7 | speB [Pcryo_1550] or MetaCyc_GHE9_1582_MONOMER | -
L-Arginine:4-aminobutanoate amidinotransferase | L-ornithinium(1+) + 4-guanidinobutanoic acid zwitterion ⇌ 4-aminobutanoate + L-argininium(1+) | intracellular | 2.1.4.1 | speB [Pcryo_1550] | -
4-Aminobutyraldehyde:NAD+ oxidoreductase | H2O + 4-ammoniobutanal + NADP(+) ⇌ 2 H(+) + 4-aminobutanoate + NADPH | intracellular | 1.2.1.3 | amaB [Pcryo_0895] or PCRYO_RS05235 [Pcryo_1015] or PCRYO_RS06240 [Pcryo_1216] or PCRYO_RS09275 [Pcryo_1815] or exaC [Pcryo_1844] | -
4-aminobutanal:NAD+ 1-oxidoreductase | H2O + 4-ammoniobutanal + NAD(+) ⇌ 2 H(+) + NADH(2-) + 4-aminobutanoate | intracellular | 1.2.1.-, 1.2.1.19, 1.2.1.3 | amaB [Pcryo_0895] or PCRYO_RS05235 [Pcryo_1015] or PCRYO_RS06240 [Pcryo_1216] or PCRYO_RS09275 [Pcryo_1815] or exaC [Pcryo_1844] | -
L-Proline:NAD+ 5-oxidoreductase | H(+) + H(+) + NADH(2-) + (S)-1-pyrroline-5-carboxylate ⇌ L-proline + NAD(+) | intracellular | 1.5.1.2, 1.5.99.8 | proC [Pcryo_0177] or putA [Pcryo_1138] | -
trans-4-Hydroxy-L-proline:NAD+ 5-oxidoreductase | H(+) + H(+) + NADH(2-) + 1-pyrroline-3-hydroxy-5-carboxylate ⇌ NAD(+) + trans-4-hydroxy-L-proline zwitterion | intracellular | 1.5.1.12, 1.5.1.2 | proC [Pcryo_0177] | -
trans-4-Hydroxy-L-proline:NADP+ 5-oxidoreductase | H(+) + H(+) + NADPH + 1-pyrroline-3-hydroxy-5-carboxylate ⇌ NADP(+) + trans-4-hydroxy-L-proline zwitterion | intracellular | 1.5.1.12, 1.5.1.2 | proC [Pcryo_0177] | -
trans-4-Hydroxy-L-proline:(acceptor) oxidoreductase | H(+) + FADH2 + 1-pyrroline-3-hydroxy-5-carboxylate ⇌ trans-4-hydroxy-L-proline zwitterion + FAD | intracellular | 1.5.-.-, 1.5.1.12, 1.5.99.8 | proC [Pcryo_0177] | -
L-Proline:NADP+ 5-oxidoreductase | 2 H(+) + (S)-1-pyrroline-5-carboxylate + NADPH ⇌ L-proline + NADP(+) | intracellular | 1.5.1.2 | proC [Pcryo_0177] or putA [Pcryo_1138] or MetaCyc_GHE9_180_MONOMER | -
L-1-Pyrroline-3-hydroxy-5-carboxylate:NADP+ oxidoreductase | 2 H2O + NADP(+) + 1-pyrroline-3-hydroxy-5-carboxylate ⇌ H(+) + 4-hydroxy-L-glutamate(1-) + NADPH | intracellular | 1.5.1.12 | putA [Pcryo_1138] | -
L-1-Pyrroline-3-hydroxy-5-carboxylate:NAD+ oxidoreductase | 2 H2O + NAD(+) + 1-pyrroline-3-hydroxy-5-carboxylate ⇌ H(+) + NADH(2-) + 4-hydroxy-L-glutamate(1-) | intracellular | 1.5.1.-, 1.5.1.12 | putA [Pcryo_1138] or MetaCyc_GHE9_1168_MONOMER | -
L-erythro-4-Hydroxyglutamate:NAD+ oxidoreductase | H2O + L-4-hydroxyglutamate semialdehyde + NAD(+) ⇌ 2 H(+) + NADH(2-) + 4-hydroxy-L-glutamate(1-) | intracellular | 1.5.1.12, 1.5.99.8 | putA [Pcryo_1138] | -
L-Glutamate 5-semialdehyde:NAD+ oxidoreductase | H2O + L-glutamic 5-semialdehyde zwitterion + NAD(+) ⇌ 2 H(+) + NADH(2-) + L-glutamate | intracellular | 1.5.1.12 | putA [Pcryo_1138] | -
ATP:L-glutamate 5-phosphotransferase | ATP + L-glutamate ⇌ L-gamma-glutamyl phosphate(2-) + ADP | intracellular | 2.7.2.11 | proB [Pcryo_1682] or MetaCyc_GHE9_1717_MONOMER | -
L-glutamate-5-semialdehyde:NADP+ 5-oxidoreductase (phosphorylating) | H(+) + L-gamma-glutamyl phosphate(2-) + NADPH ⇌ L-glutamic 5-semialdehyde zwitterion + NADP(+) + phosphate | intracellular | 1.2.1.41 | PCRYO_RS01675 [Pcryo_0322] or MetaCyc_GHE9_332_MONOMER | -
R03314 | H(+) + H2O + (S)-1-pyrroline-5-carboxylate ⇌ L-glutamic 5-semialdehyde zwitterion | intracellular | - | - | -
N-(omega)-Hydroxyarginine,NADPH:oxygen oxidoreductase (nitric-oxide-forming) | H(+) + 2 H2O + 2 L-citrulline zwitterion + 2 nitric oxide + NADP(+) ⇌ 2 H(+) + 2 N(omega)-hydroxyarginine + 2 dioxygen + NADPH | intracellular | 1.14.13.165, 1.14.13.39 | MetaCyc_GHE9_554_MONOMER or MetaCyc_GHE9_1159_MONOMER | -
L-Arginine,NADPH:oxygen oxidoreductase (N-(omega)-hydroxyarginine-forming) | H(+) + dioxygen + NADPH + L-argininium(1+) ⇌ H(+) + N(omega)-hydroxyarginine + H2O + NADP(+) | intracellular | 1.14.13.165, 1.14.13.39 | MetaCyc_GHE9_554_MONOMER or MetaCyc_GHE9_1159_MONOMER | -
L-Arginine,NADPH:oxygen oxidoreductase (nitric-oxide-forming) | 4 H2O + 2 L-citrulline zwitterion + 2 nitric oxide + 3 NADP(+) ⇌ H(+) + 4 dioxygen + 3 NADPH + 2 L-argininium(1+) | intracellular | 1.14.13.165, 1.14.13.39 | MetaCyc_GHE9_554_MONOMER or MetaCyc_GHE9_1159_MONOMER | -
2-(Nomega-L-arginino)succinate arginine-lyase (fumarate-forming) | L-argininium(1+) + fumarate(2-) ⇌ (N(omega)-L-arginino)succinate(1-) | intracellular | 4.3.2.1 | argH [Pcryo_0095] or MetaCyc_GHE9_98_MONOMER | -
L-Citrulline:L-aspartate ligase (AMP-forming) | H(+) + diphosphate(3-) + AMP + (N(omega)-L-arginino)succinate(1-) ⇌ L-citrulline zwitterion + ATP + L-aspartate(1-) | intracellular | 6.3.4.5 | PCRYO_RS09530 [Pcryo_1864] or MetaCyc_GHE9_1905_MONOMER | -
N-acetyl-L-citrulline amidohydrolase | H2O + N-acetyl-L-citrullinate ⇌ L-citrulline zwitterion + acetate | intracellular | 3.5.1.16, 3.5.1.- | argE [Pcryo_2049] or MetaCyc_GHE9_2091_MONOMER | -
Carbamoyl-phosphate:L-ornithine carbamoyltransferase | H(+) + L-citrulline zwitterion + phosphate ⇌ L-ornithinium(1+) + carbamoyl phosphate(2-) | intracellular | 2.1.3.3 | MetaCyc_GHE9_1492_MONOMER | -
L-ornithine ammonia-lyase (cyclizing; L-proline-forming) | L-ornithinium(1+) ⇌ L-proline + NH4(+) | intracellular | 4.3.1.12 | PCRYO_RS04645 [Pcryo_0899] or bhcD [Pcryo_0978] or PCRYO_RS09175 [Pcryo_1795] or MetaCyc_GHE9_927_MONOMER or MetaCyc_GHE9_1007_MONOMER or MetaCyc_GHE9_1834_MONOMER | -
N-Acetylputrescine:oxygen oxidoreductase(deaminating)(flavin-containing) | H(+) + NH4(+) + 4-acetamidobutanal + hydrogen peroxide ⇌ H(+) + N-acetylputrescinium + H2O + dioxygen | intracellular | 1.4.3.4 | PCRYO_RS05815 [Pcryo_1131] | -
N2-succinyl-L-arginine iminohydrolase (decarboxylating) | 2 H(+) + N(2)-(3-carboxylatopropionyl)-L-arginine(1-) + 2 H2O ⇌ N(2)-succinyl-L-ornithinate(1-) + CO(2) + 2 NH4(+) | intracellular | 2.6.1.69, 3.5.3.23 | - | -
ATP:carbamate phosphotransferase | 2 H(+) + carbamoyl phosphate(2-) + ADP ⇌ CO(2) + NH4(+) + ATP | intracellular | 2.7.2.2 | - | -
N2-succinyl-L-ornithine:2-oxoglutarate 5-aminotransferase | N(2)-succinyl-L-ornithinate(1-) + 2-oxoglutarate ⇌ N-succinyl-L-glutamic 5-semialdehyde(2-) + L-glutamate | intracellular | 2.6.1.81 | MetaCyc_GHE9_1435_MONOMER | -
N-succinyl-L-glutamate amidohydrolase | succinate(2-) + L-glutamate ⇌ N-(3-carboxylatopropanoyl)-L-glutamate(3-) + H2O | intracellular | 3.5.1.96 | - | -
N-succinyl-L-glutamate 5-semialdehyde:NAD+ oxidoreductase | 2 H(+) + NADH(2-) + N-(3-carboxylatopropanoyl)-L-glutamate(3-) ⇌ N-succinyl-L-glutamic 5-semialdehyde(2-) + H2O + NAD(+) | intracellular | 1.2.1.71 | MetaCyc_GHE9_850_MONOMER or MetaCyc_GHE9_923_MONOMER or MetaCyc_GHE9_1045_MONOMER or MetaCyc_GHE9_1115_MONOMER or MetaCyc_GHE9_1854_MONOMER or MetaCyc_GHE9_1899_MONOMER | -
N4-Acetylaminobutanal:NAD+ oxidoreductase | 2 H(+) + NADH(2-) + 4-acetamidobutanoate ⇌ 4-acetamidobutanal + H2O + NAD(+) | intracellular | 1.2.1.3 | amaB [Pcryo_0895] or PCRYO_RS05235 [Pcryo_1015] or PCRYO_RS06240 [Pcryo_1216] or PCRYO_RS09275 [Pcryo_1815] or exaC [Pcryo_1844] or MetaCyc_GHE9_850_MONOMER or MetaCyc_GHE9_923_MONOMER or MetaCyc_GHE9_1045_MONOMER or MetaCyc_GHE9_1115_MONOMER or MetaCyc_GHE9_1854_MONOMER or MetaCyc_GHE9_1899_MONOMER or MetaCyc_GHE9_1246_MONOMER or MetaCyc_GHE9_1885_MONOMER | -
4-Guanidinobutanal:NAD+ 1-oxidoreductase | 2 H(+) + NADH(2-) + 4-guanidinobutanoic acid zwitterion ⇌ 4-guanidiniumylbutanal + H2O + NAD(+) | intracellular | 1.2.1.54 | MetaCyc_GHE9_1246_MONOMER | -
L-proline:(acceptor) oxidoreductase | H(+) + AH2 + (S)-1-pyrroline-5-carboxylate ⇌ L-proline + an oxidized electron acceptor | intracellular | 1.5.99.8 | putA [Pcryo_1138] or proC [Pcryo_0177] | -
proline racemase | D-proline zwitterion ⇌ L-proline | intracellular | 5.1.1.4 | PCRYO_RS06255 [Pcryo_1219] or MetaCyc_GHE9_1249_MONOMER | -
Agmatine amidinohydrolase | H2O + agmatinium(2+) ⇌ urea + putrescine | intracellular | 3.5.3.11 | MetaCyc_GHE9_1582_MONOMER or MetaCyc_GHE9_1833_MONOMER | -
ATP:N-acetyl-L-glutamate 5-phosphotransferase | ATP + N-acetyl-L-glutamate(2-) ⇌ N-acetyl-L-gamma-glutamyl phosphate(3-) + ADP | intracellular | 2.7.2.8 | argB [Pcryo_0568] or MetaCyc_GHE9_592_MONOMER | -
N-Methylimidazolidine-2,4-dione amidohydrolase (ATP-hydrolysing) | 2 H(+) + N-carbamoylsarcosinate + ADP + phosphate ⇌ N-methylhydantoin + 2 H2O + ATP | intracellular | 3.5.2.14 | PCRYO_RS07025 [Pcryo_1375] | -